A KEGG organism pathway
Organism: Juglans regia (English walnut) (Eukaryotes > Plants > Eudicots > Walnut family)
Derived from the reference map by orthology, which does not show that the pathway is active here.

[Reactions]
(Glc)3 (GlcNAc)2 (Man)9 (PP-Dol)1 + Protein asparagine => Dolichyl diphosphate + (Glc)3 (GlcNAc)2 (Man)9 (Asn)1. Protein asparagine + G00008 <=> Dolichyl diphosphate + G00009 (R05976, EC 2.4.99.18). Catalysed by dolichyl-diphosphooligosaccharide---protein glycosyltransferase: 108981619, 108986604, 109008749; dolichyl-diphosphooligosaccharide---protein glycosyltransferase subunit 1 (ribophorin I): 108997113, 109011501, 109022245; dolichyl-diphosphooligosaccharide---protein glycosyltransferase subunit 2 (ribophorin II): 108987806, 108996013; dolichyl-diphosphooligosaccharide---protein glycosyltransferase subunit DAD1/OST2: 108998103, 109014280; dolichyl-diphosphooligosaccharide---protein glycosyltransferase subunit DDOST/WBP1: 109003308, 109012423; dolichyl-diphosphooligosaccharide---protein glycosyltransferase subunit MAGT1/TUSC3: 109022014; oligosaccharyltransferase complex subunit OSTC: 108980138, 109003342; transmembrane protein 258: 108997834, 108997836; dolichyl-diphosphooligosaccharide--protein glycosyltransferase subunit KCP2: 109009854.
(GlcNAc)2 (Man)9 (Asn)1 => (GlcNAc)2 (Man)8 (Asn)1. H2O + G00011 <=> D-Mannose + G10694 (R06722, EC 3.2.1.209). Catalysed by endoplasmic reticulum Man9GlcNAc2 1,2-alpha-mannosidase: 108988627.
(GlcNAc)2 (Man)8 (Asn)1 => (GlcNAc)2 (Man)5 (Asn)1. G10694 + 3 H2O <=> G00012 + 3 D-Mannose (R12479, EC 3.2.1.113). Catalysed by mannosyl-oligosaccharide alpha-1,2-mannosidase: 108990779, 109003082.
(GlcNAc)2 (Man)5 (Asn)1 => (GlcNAc)3 (Man)5 (Asn)1. UDP-N-acetyl-D-glucosamine + G00012 <=> UDP + G00013 (R05983, EC 2.4.1.101). Catalysed by alpha-1,3-mannosyl-glycoprotein beta-1,2-N-acetylglucosaminyltransferase: 109006658.
(GlcNAc)3 (Man)5 (Asn)1 => (GlcNAc)3 (Man)3 (Asn)1. G00013 + 2 H2O <=> G00014 + 2 alpha-D-Mannose (R05984, EC 3.2.1.114). Catalysed by alpha-mannosidase II: 108992841.
(GlcNAc)3 (Man)3 (Asn)1 => (GlcNAc)4 (Man)3 (Asn)1. UDP-N-acetyl-D-glucosamine + G00014 <=> UDP + G00015 (R05985, EC 2.4.1.143). Catalysed by alpha-1,6-mannosyl-glycoprotein beta-1,2-N-acetylglucosaminyltransferase: 108994044.
(GlcNAc)4 (Man)3 (Asn)1 => (GlcNAc)4 (Man)3 (Xyl)1 (Asn)1. UDP-D-xylose + G00015 <=> UDP + G00179 (R06016, EC 2.4.2.38). Catalysed by glycoprotein 2-beta-D-xylosyltransferase: 108984915.
(GlcNAc)4 (Man)3 (Xyl)1 (Asn)1 => (GlcNAc)4 (LFuc)1 (Man)3 (Xyl)1 (Asn)1. GDP-L-fucose + G00179 <=> GDP + G13056 (R09318, EC 2.4.1.214). Catalysed by glycoprotein 3-alpha-L-fucosyltransferase: 108988882.
(GlcNAc)3 (LFuc)1 (Man)3 (Asn)1 => (GlcNAc)3 (LFuc)2 (Man)3. GDP-L-fucose + G10770 <=> GDP + G05477 (R11318, EC 2.4.1.214). Catalysed by glycoprotein 3-alpha-L-fucosyltransferase: 108988882.
UDP-N-acetyl-D-glucosamine + N-Acetyl-D-glucosaminyldiphosphodolichol <=> UDP + N,N'-Chitobiosyldiphosphodolichol (R05970, EC 2.4.1.141). Catalysed by beta-1,4-N-acetylglucosaminyltransferase: 109008165; beta-1,4-N-acetylglucosaminyltransferase: 108990228.
GDP-D-mannose + N,N'-Chitobiosyldiphosphodolichol <=> GDP + G00003 (R05972, EC 2.4.1.142). Catalysed by beta-1,4-mannosyltransferase: 109018722.
GDP-D-mannose + G00003 <=> GDP + G00004 (R05973, EC 2.4.1.132). Catalysed by alpha-1,3/alpha-1,6-mannosyltransferase: 109012141.
G00005 + GDP-D-mannose <=> G10526 + GDP (R06127, EC 2.4.1.131). Catalysed by alpha-1,2-mannosyltransferase: 108991924.
G10526 + GDP-D-mannose <=> G00006 + GDP (R06128, EC 2.4.1.131). Catalysed by alpha-1,2-mannosyltransferase: 108991924.
GDP-D-mannose + G00004 <=> GDP + G00005 (R06238, EC 2.4.1.257). Catalysed by alpha-1,3/alpha-1,6-mannosyltransferase: 109012141.
Dolichyl phosphate D-mannose + G00006 <=> Dolichyl phosphate + G10595 (R06258, EC 2.4.1.258). Catalysed by alpha-1,3-mannosyltransferase: 109003856.
Dolichyl phosphate D-mannose + G10596 <=> Dolichyl phosphate + G10597 (R06260, EC 2.4.1.260). Catalysed by alpha-1,6-mannosyltransferase: 109016718.
Dolichyl phosphate D-mannose + G10597 <=> Dolichyl phosphate + G00007 (R06261, EC 2.4.1.261). Catalysed by alpha-1,2-mannosyltransferase: 109012295.

[Interactions and regulation (reference wiring, genes placed by orthology)]
108988627 [MAN1B] is linked to 108990779 [MAN1A_C]/109003082 [MAN1A_C] (relation type not given).
108990779 [MAN1A_C]/109003082 [MAN1A_C] is linked to 109006658 [MGAT1] (relation type not given).
109006658 [MGAT1] is linked to 108992841 [MAN2] (relation type not given).
108992841 [MAN2] is linked to 108994044 [MGAT2] (relation type not given).
108994044 [MGAT2] is linked to 108984915 [XYLT] (relation type not given).
108984915 [XYLT] is linked to 108988882 [glycoprotein 3-alpha-L-fucosyltransferase] (relation type not given).
108988882 [glycoprotein 3-alpha-L-fucosyltransferase] is linked to 108988797 [GALT1]/109009259 [GALT1] and 108997827 [HEXA_B] group (108997827 [HEXA_B], 109002976 [HEXA_B], 109004078 [HEXA_B], 109022335 [HEXA_B]) (relation type not given).
108988797 [GALT1]/109009259 [GALT1] is linked to 108991374 [FUT13]/109011840 [FUT13] (relation type not given).
108991374 [FUT13]/109011840 [FUT13] is linked to 108997827 [HEXA_B] group (relation type not given).

[Other genes on the map]
108988797: beta-1,3-galactosyltransferase GALT1-like [K14413; EC 2.4.1.-]
109009259: beta-1,3-galactosyltransferase GALT1-like [K14413; EC 2.4.1.-]
108991374: alpha-(1,4)-fucosyltransferase [K14412; EC 2.4.1.65]
109011840: alpha-(1,4)-fucosyltransferase-like [K14412; EC 2.4.1.65]
108997827: beta-hexosaminidase 2 [K12373; EC 3.2.1.52]
109002976: beta-hexosaminidase 1-like [K12373; EC 3.2.1.52]
109004078: beta-hexosaminidase 3 [K12373; EC 3.2.1.52]
109022335: beta-hexosaminidase 2-like [K12373; EC 3.2.1.52]

The pathway described above: Various types of N-glycan biosynthesis - Juglans regia (English walnut)
KEGG pathway jre00513
Class: Metabolism > Glycan biosynthesis and metabolism

[Modules complete in this genome]
N-glycosylation by oligosaccharyltransferase (M00072)
